# Solute transport > carrier-mediated transport > MFS superfamily > DHA-1 family

Organism: Solanum lycopersicum
Source: MapMan bin assignment (PLAZA 5.0)

Solute transport > carrier-mediated transport > MFS superfamily > DHA-1 family > metal chelator transporter (ZIF/TOM) (7):
- LOC101247755 (protein ZINC INDUCED FACILITATOR-LIKE 1)
- LOC101246667 (protein ZINC INDUCED FACILITATOR-LIKE 1-like)
- LOC101247465 (protein ZINC INDUCED FACILITATOR-LIKE 1)
- Solyc01g058360.1
- LOC101254547 (protein ZINC INDUCED FACILITATOR 1-like)
- Solyc12g038220.3
- Solyc06g048680.3

Solute transport > carrier-mediated transport > MFS superfamily > DHA-1 family > metal chelator transporter (TCR) (6):
LOC101246199, LOC101247670, LOC101248671, LOC101250386, LOC101267067, Solyc11g007140.2

Solute transport > carrier-mediated transport > MFS superfamily > DHA-1 family > phosphate transporter (PHT5) (5):
- LOC101248318 (SPX domain-containing membrane protein At4g22990)
- LOC101248506 (SPX domain-containing membrane protein At4g22990-like)
- LOC101260318 (SPX domain-containing membrane protein At4g22990)
- LOC101265772 (SPX domain-containing membrane protein At4g22990-like)
- Solyc02g043960.1

Identifier: 24.2.2.2
Parent bin: Solute transport > carrier-mediated transport > MFS superfamily
Child terms with annotated genes: Solute transport > carrier-mediated transport > MFS superfamily > DHA-1 family > metal chelator transporter (ZIF/TOM) (7); Solute transport > carrier-mediated transport > MFS superfamily > DHA-1 family > metal chelator transporter (TCR) (6); Solute transport > carrier-mediated transport > MFS superfamily > DHA-1 family > phosphate transporter (PHT5) (5)
